gene31658-v1.0-hybrid targets
Fragaria vesca, PlantRegMap

Method: promoter scan with the factor's binding motif, no further support

Genes with the motif in their promoter (657):
gene00120-v1.0-hybrid, gene00151-v1.0-hybrid, gene00170-v1.0-hybrid, gene00237-v1.0-hybrid, gene00256-v1.0-hybrid, gene00317-v1.0-hybrid, gene00464-v1.0-hybrid, gene00519-v1.0-hybrid, gene00533-v1.0-hybrid, gene00590-v1.0-hybrid, gene00594-v1.0-hybrid, gene00615-v1.0-hybrid, gene00634-v1.0-hybrid, gene00661-v1.0-hybrid, gene00672-v1.0-hybrid, gene00739-v1.0-hybrid, gene00788-v1.0-hybrid, gene00859-v1.0-hybrid, gene00863-v1.0-hybrid, gene00894-v1.0-hybrid, gene00895-v1.0-hybrid, gene00931-v1.0-hybrid, gene00956-v1.0-hybrid, gene00984-v1.0-hybrid, gene00985-v1.0-hybrid,
gene01018-v1.0-hybrid, gene01073-v1.0-hybrid, gene01126-v1.0-hybrid, gene01128-v1.0-hybrid, gene01147-v1.0-hybrid, gene01148-v1.0-hybrid, gene01172-v1.0-hybrid, gene01226-v1.0-hybrid, gene01243-v1.0-hybrid, gene01262-v1.0-hybrid, gene01400-v1.0-hybrid, gene01426-v1.0-hybrid, gene01479-v1.0-hybrid, gene01480-v1.0-hybrid, gene01482-v1.0-hybrid, gene01504-v1.0-hybrid, gene01506-v1.0-hybrid, gene01525-v1.0-hybrid, gene01526-v1.0-hybrid, gene01617-v1.0-hybrid, gene01646-v1.0-hybrid, gene01654-v1.0-hybrid, gene01655-v1.0-hybrid, gene01695-v1.0-hybrid, gene01725-v1.0-hybrid,
gene01765-v1.0-hybrid, gene01793-v1.0-hybrid, gene01843-v1.0-hybrid, gene01989-v1.0-hybrid, gene02027-v1.0-hybrid, gene02035-v1.0-hybrid, gene02058-v1.0-hybrid, gene02116-v1.0-hybrid, gene02152-v1.0-hybrid, gene02219-v1.0-hybrid, gene02223-v1.0-hybrid, gene02239-v1.0-hybrid, gene02303-v1.0-hybrid, gene02309-v1.0-hybrid, gene02365-v1.0-hybrid, gene02426-v1.0-hybrid, gene02530-v1.0-hybrid, gene02533-v1.0-hybrid, gene02655-v1.0-hybrid, gene02716-v1.0-hybrid, gene02725-v1.0-hybrid, gene03281-v1.0-hybrid, gene03307-v1.0-hybrid, gene03462-v1.0-hybrid, gene03477-v1.0-hybrid,
gene03529-v1.0-hybrid, gene03648-v1.0-hybrid, gene03778-v1.0-hybrid, gene03783-v1.0-hybrid, gene03805-v1.0-hybrid, gene03818-v1.0-hybrid, gene03820-v1.0-hybrid, gene03878-v1.0-hybrid, gene03919-v1.0-hybrid, gene03949-v1.0-hybrid, gene03972-v1.0-hybrid, gene04249-v1.0-hybrid, gene04269-v1.0-hybrid, gene04303-v1.0-hybrid, gene04483-v1.0-hybrid, gene04532-v1.0-hybrid, gene04543-v1.0-hybrid, gene04570-v1.0-hybrid, gene04571-v1.0-hybrid, gene04777-v1.0-hybrid, gene04780-v1.0-hybrid, gene04814-v1.0-hybrid, gene05004-v1.0-hybrid, gene05007-v1.0-hybrid, gene05089-v1.0-hybrid,
gene05118-v1.0-hybrid, gene05158-v1.0-hybrid, gene05317-v1.0-hybrid, gene05320-v1.0-hybrid, gene05380-v1.0-hybrid, gene05405-v1.0-hybrid, gene05529-v1.0-hybrid, gene05613-v1.0-hybrid, gene05788-v1.0-hybrid, gene06042-v1.0-hybrid, gene06169-v1.0-hybrid, gene06362-v1.0-hybrid, gene06470-v1.0-hybrid, gene06506-v1.0-hybrid, gene06520-v1.0-hybrid, gene06523-v1.0-hybrid, gene06531-v1.0-hybrid, gene06558-v1.0-hybrid, gene06621-v1.0-hybrid, gene06631-v1.0-hybrid, gene06676-v1.0-hybrid, gene06729-v1.0-hybrid, gene06755-v1.0-hybrid, gene06866-v1.0-hybrid, gene07053-v1.0-hybrid,
gene07467-v1.0-hybrid, gene07495-v1.0-hybrid, gene07505-v1.0-hybrid, gene07600-v1.0-hybrid, gene07686-v1.0-hybrid, gene07763-v1.0-hybrid, gene07770-v1.0-hybrid, gene07792-v1.0-hybrid, gene07793-v1.0-hybrid, gene07810-v1.0-hybrid, gene07878-v1.0-hybrid, gene07956-v1.0-hybrid, gene07957-v1.0-hybrid, gene08032-v1.0-hybrid, gene08044-v1.0-hybrid, gene08184-v1.0-hybrid, gene08247-v1.0-hybrid, gene08313-v1.0-hybrid, gene08378-v1.0-hybrid, gene08382-v1.0-hybrid, gene08384-v1.0-hybrid, gene08427-v1.0-hybrid, gene08457-v1.0-hybrid, gene08539-v1.0-hybrid, gene08551-v1.0-hybrid,
gene08757-v1.0-hybrid, gene08840-v1.0-hybrid, gene08945-v1.0-hybrid, gene08964-v1.0-hybrid, gene09000-v1.0-hybrid, gene09043-v1.0-hybrid, gene09081-v1.0-hybrid, gene09131-v1.0-hybrid, gene09294-v1.0-hybrid, gene09295-v1.0-hybrid, gene09313-v1.0-hybrid, gene09502-v1.0-hybrid, gene09549-v1.0-hybrid, gene09564-v1.0-hybrid, gene09577-v1.0-hybrid, gene09638-v1.0-hybrid, gene09720-v1.0-hybrid, gene09743-v1.0-hybrid, gene09839-v1.0-hybrid, gene09848-v1.0-hybrid, gene09937-v1.0-hybrid, gene09938-v1.0-hybrid, gene09957-v1.0-hybrid, gene10018-v1.0-hybrid, gene10114-v1.0-hybrid,
gene10288-v1.0-hybrid, gene10289-v1.0-hybrid, gene10349-v1.0-hybrid, gene10350-v1.0-hybrid, gene10441-v1.0-hybrid, gene10588-v1.0-hybrid, gene10594-v1.0-hybrid, gene10601-v1.0-hybrid, gene10654-v1.0-hybrid, gene10768-v1.0-hybrid, gene10819-v1.0-hybrid, gene10823-v1.0-hybrid, gene10842-v1.0-hybrid, gene10864-v1.0-hybrid, gene10865-v1.0-hybrid, gene10975-v1.0-hybrid, gene10981-v1.0-hybrid, gene10982-v1.0-hybrid, gene11025-v1.0-hybrid, gene11106-v1.0-hybrid, gene11165-v1.0-hybrid, gene11213-v1.0-hybrid, gene11251-v1.0-hybrid, gene11275-v1.0-hybrid, gene11305-v1.0-hybrid,
gene11309-v1.0-hybrid, gene11345-v1.0-hybrid, gene11387-v1.0-hybrid, gene11446-v1.0-hybrid, gene11484-v1.0-hybrid, gene11485-v1.0-hybrid, gene11525-v1.0-hybrid, gene11552-v1.0-hybrid, gene11769-v1.0-hybrid, gene11822-v1.0-hybrid, gene11823-v1.0-hybrid, gene11842-v1.0-hybrid, gene11850-v1.0-hybrid, gene11851-v1.0-hybrid, gene11854-v1.0-hybrid, gene11855-v1.0-hybrid, gene11858-v1.0-hybrid, gene11927-v1.0-hybrid, gene12013-v1.0-hybrid, gene12022-v1.0-hybrid, gene12045-v1.0-hybrid, gene12046-v1.0-hybrid, gene12094-v1.0-hybrid, gene12222-v1.0-hybrid, gene12259-v1.0-hybrid,
gene12438-v1.0-hybrid, gene12460-v1.0-hybrid, gene12461-v1.0-hybrid, gene12556-v1.0-hybrid, gene12629-v1.0-hybrid, gene12699-v1.0-hybrid, gene12708-v1.0-hybrid, gene12859-v1.0-hybrid, gene12899-v1.0-hybrid, gene12909-v1.0-hybrid, gene13039-v1.0-hybrid, gene13040-v1.0-hybrid, gene13127-v1.0-hybrid, gene13128-v1.0-hybrid, gene13161-v1.0-hybrid, gene13250-v1.0-hybrid, gene13261-v1.0-hybrid, gene13293-v1.0-hybrid, gene13294-v1.0-hybrid, gene13344-v1.0-hybrid, gene13345-v1.0-hybrid, gene13508-v1.0-hybrid, gene13533-v1.0-hybrid, gene13638-v1.0-hybrid, gene13713-v1.0-hybrid,
gene13731-v1.0-hybrid, gene13747-v1.0-hybrid, gene13761-v1.0-hybrid, gene13783-v1.0-hybrid, gene13808-v1.0-hybrid, gene13840-v1.0-hybrid, gene13858-v1.0-hybrid, gene13892-v1.0-hybrid, gene13916-v1.0-hybrid, gene14090-v1.0-hybrid, gene14105-v1.0-hybrid, gene14123-v1.0-hybrid, gene14129-v1.0-hybrid, gene14234-v1.0-hybrid, gene14250-v1.0-hybrid, gene14251-v1.0-hybrid, gene14260-v1.0-hybrid, gene14293-v1.0-hybrid, gene14385-v1.0-hybrid, gene14606-v1.0-hybrid, gene14710-v1.0-hybrid, gene14742-v1.0-hybrid, gene14880-v1.0-hybrid, gene14893-v1.0-hybrid, gene14900-v1.0-hybrid,
gene14911-v1.0-hybrid, gene14916-v1.0-hybrid, gene14917-v1.0-hybrid, gene14918-v1.0-hybrid, gene14919-v1.0-hybrid, gene14920-v1.0-hybrid, gene14949-v1.0-hybrid, gene14965-v1.0-hybrid, gene14966-v1.0-hybrid, gene15117-v1.0-hybrid, gene15160-v1.0-hybrid, gene15161-v1.0-hybrid, gene15169-v1.0-hybrid, gene15182-v1.0-hybrid, gene15312-v1.0-hybrid, gene15329-v1.0-hybrid, gene15384-v1.0-hybrid, gene15457-v1.0-hybrid, gene15493-v1.0-hybrid, gene15501-v1.0-hybrid, gene15563-v1.0-hybrid, gene15576-v1.0-hybrid, gene15777-v1.0-hybrid, gene15869-v1.0-hybrid, gene15870-v1.0-hybrid,
gene15933-v1.0-hybrid, gene15961-v1.0-hybrid, gene15979-v1.0-hybrid, gene16152-v1.0-hybrid, gene16153-v1.0-hybrid, gene16163-v1.0-hybrid, gene16231-v1.0-hybrid, gene16262-v1.0-hybrid, gene16341-v1.0-hybrid, gene16367-v1.0-hybrid, gene16405-v1.0-hybrid, gene16424-v1.0-hybrid, gene16444-v1.0-hybrid, gene16486-v1.0-hybrid, gene16492-v1.0-hybrid, gene16524-v1.0-hybrid, gene16574-v1.0-hybrid, gene16598-v1.0-hybrid, gene16617-v1.0-hybrid, gene16948-v1.0-hybrid, gene17005-v1.0-hybrid, gene17080-v1.0-hybrid, gene17084-v1.0-hybrid, gene17188-v1.0-hybrid, gene17195-v1.0-hybrid,
gene17258-v1.0-hybrid, gene17396-v1.0-hybrid, gene17699-v1.0-hybrid, gene17861-v1.0-hybrid, gene17862-v1.0-hybrid, gene17907-v1.0-hybrid, gene17914-v1.0-hybrid, gene17943-v1.0-hybrid, gene18090-v1.0-hybrid, gene18144-v1.0-hybrid, gene18145-v1.0-hybrid, gene18146-v1.0-hybrid, gene18183-v1.0-hybrid, gene18192-v1.0-hybrid, gene18268-v1.0-hybrid, gene18282-v1.0-hybrid, gene18300-v1.0-hybrid, gene18368-v1.0-hybrid, gene18414-v1.0-hybrid, gene18415-v1.0-hybrid, gene18428-v1.0-hybrid, gene18511-v1.0-hybrid, gene18512-v1.0-hybrid, gene18542-v1.0-hybrid, gene18649-v1.0-hybrid,
gene18711-v1.0-hybrid, gene18785-v1.0-hybrid, gene18908-v1.0-hybrid, gene18939-v1.0-hybrid, gene18970-v1.0-hybrid, gene18994-v1.0-hybrid, gene19095-v1.0-hybrid, gene19135-v1.0-hybrid, gene19301-v1.0-hybrid, gene19302-v1.0-hybrid, gene19581-v1.0-hybrid, gene19603-v1.0-hybrid, gene19606-v1.0-hybrid, gene19607-v1.0-hybrid, gene19635-v1.0-hybrid, gene19642-v1.0-hybrid, gene19644-v1.0-hybrid, gene19645-v1.0-hybrid, gene19754-v1.0-hybrid, gene19756-v1.0-hybrid, gene19803-v1.0-hybrid, gene19816-v1.0-hybrid, gene19979-v1.0-hybrid, gene20022-v1.0-hybrid, gene20030-v1.0-hybrid,
gene20032-v1.0-hybrid, gene20043-v1.0-hybrid, gene20068-v1.0-hybrid, gene20069-v1.0-hybrid, gene20087-v1.0-hybrid, gene20099-v1.0-hybrid, gene20123-v1.0-hybrid, gene20193-v1.0-hybrid, gene20342-v1.0-hybrid, gene20385-v1.0-hybrid, gene20500-v1.0-hybrid, gene20574-v1.0-hybrid, gene20656-v1.0-hybrid, gene20690-v1.0-hybrid, gene20789-v1.0-hybrid, gene20820-v1.0-hybrid, gene20821-v1.0-hybrid, gene20929-v1.0-hybrid, gene21043-v1.0-hybrid, gene21047-v1.0-hybrid, gene21048-v1.0-hybrid, gene21133-v1.0-hybrid, gene21143-v1.0-hybrid, gene21174-v1.0-hybrid, gene21188-v1.0-hybrid,
gene21375-v1.0-hybrid, gene21404-v1.0-hybrid, gene21409-v1.0-hybrid, gene21445-v1.0-hybrid, gene21481-v1.0-hybrid, gene21494-v1.0-hybrid, gene21509-v1.0-hybrid, gene21584-v1.0-hybrid, gene21628-v1.0-hybrid, gene21629-v1.0-hybrid, gene21652-v1.0-hybrid, gene21745-v1.0-hybrid, gene21792-v1.0-hybrid, gene21948-v1.0-hybrid, gene21953-v1.0-hybrid, gene21971-v1.0-hybrid, gene21981-v1.0-hybrid, gene22015-v1.0-hybrid, gene22018-v1.0-hybrid, gene22200-v1.0-hybrid, gene22201-v1.0-hybrid, gene22205-v1.0-hybrid, gene22217-v1.0-hybrid, gene22290-v1.0-hybrid, gene22323-v1.0-hybrid,
gene22324-v1.0-hybrid, gene22461-v1.0-hybrid, gene22482-v1.0-hybrid, gene22483-v1.0-hybrid, gene22492-v1.0-hybrid, gene22545-v1.0-hybrid, gene22558-v1.0-hybrid, gene22586-v1.0-hybrid, gene22592-v1.0-hybrid, gene22640-v1.0-hybrid, gene22654-v1.0-hybrid, gene22657-v1.0-hybrid, gene22709-v1.0-hybrid, gene22797-v1.0-hybrid, gene22926-v1.0-hybrid, gene22927-v1.0-hybrid, gene22931-v1.0-hybrid, gene23001-v1.0-hybrid, gene23028-v1.0-hybrid, gene23157-v1.0-hybrid, gene23184-v1.0-hybrid, gene23213-v1.0-hybrid, gene23214-v1.0-hybrid, gene23217-v1.0-hybrid, gene23231-v1.0-hybrid,
gene23249-v1.0-hybrid, gene23322-v1.0-hybrid, gene23360-v1.0-hybrid, gene23378-v1.0-hybrid, gene23416-v1.0-hybrid, gene23565-v1.0-hybrid, gene23580-v1.0-hybrid, gene23601-v1.0-hybrid, gene23605-v1.0-hybrid, gene23691-v1.0-hybrid, gene23743-v1.0-hybrid, gene23758-v1.0-hybrid, gene23803-v1.0-hybrid, gene23884-v1.0-hybrid, gene23934-v1.0-hybrid, gene23953-v1.0-hybrid, gene24020-v1.0-hybrid, gene24302-v1.0-hybrid, gene24328-v1.0-hybrid, gene24344-v1.0-hybrid, gene24456-v1.0-hybrid, gene24509-v1.0-hybrid, gene24510-v1.0-hybrid, gene24609-v1.0-hybrid, gene24637-v1.0-hybrid,
gene24651-v1.0-hybrid, gene24657-v1.0-hybrid, gene24692-v1.0-hybrid, gene24818-v1.0-hybrid, gene24877-v1.0-hybrid, gene24984-v1.0-hybrid, gene25043-v1.0-hybrid, gene25064-v1.0-hybrid, gene25101-v1.0-hybrid, gene25135-v1.0-hybrid, gene25137-v1.0-hybrid, gene25144-v1.0-hybrid, gene25169-v1.0-hybrid, gene25170-v1.0-hybrid, gene25183-v1.0-hybrid, gene25184-v1.0-hybrid, gene25188-v1.0-hybrid, gene25210-v1.0-hybrid, gene25248-v1.0-hybrid, gene25265-v1.0-hybrid, gene25361-v1.0-hybrid, gene25363-v1.0-hybrid, gene25547-v1.0-hybrid, gene25585-v1.0-hybrid, gene25669-v1.0-hybrid,
gene25670-v1.0-hybrid, gene25698-v1.0-hybrid, gene25710-v1.0-hybrid, gene25764-v1.0-hybrid, gene25794-v1.0-hybrid, gene25838-v1.0-hybrid, gene25879-v1.0-hybrid, gene25880-v1.0-hybrid, gene25962-v1.0-hybrid, gene25965-v1.0-hybrid, gene25968-v1.0-hybrid, gene26111-v1.0-hybrid, gene26141-v1.0-hybrid, gene26159-v1.0-hybrid, gene26170-v1.0-hybrid, gene26191-v1.0-hybrid, gene26258-v1.0-hybrid, gene26278-v1.0-hybrid, gene26354-v1.0-hybrid, gene26361-v1.0-hybrid, gene26400-v1.0-hybrid, gene26452-v1.0-hybrid, gene26684-v1.0-hybrid, gene26708-v1.0-hybrid, gene26709-v1.0-hybrid,
gene27005-v1.0-hybrid, gene27055-v1.0-hybrid, gene27065-v1.0-hybrid, gene27157-v1.0-hybrid, gene27184-v1.0-hybrid, gene27211-v1.0-hybrid, gene27234-v1.0-hybrid, gene27374-v1.0-hybrid, gene27375-v1.0-hybrid, gene27603-v1.0-hybrid, gene27919-v1.0-hybrid, gene27937-v1.0-hybrid, gene27938-v1.0-hybrid, gene27939-v1.0-hybrid, gene28011-v1.0-hybrid, gene28141-v1.0-hybrid, gene28154-v1.0-hybrid, gene28279-v1.0-hybrid, gene28282-v1.0-hybrid, gene28283-v1.0-hybrid, gene28339-v1.0-hybrid, gene28346-v1.0-hybrid, gene28370-v1.0-hybrid, gene28380-v1.0-hybrid, gene28425-v1.0-hybrid,
gene28448-v1.0-hybrid, gene28449-v1.0-hybrid, gene28486-v1.0-hybrid, gene28503-v1.0-hybrid, gene28558-v1.0-hybrid, gene28584-v1.0-hybrid, gene28607-v1.0-hybrid, gene28635-v1.0-hybrid, gene28689-v1.0-hybrid, gene28728-v1.0-hybrid, gene28729-v1.0-hybrid, gene28789-v1.0-hybrid, gene28824-v1.0-hybrid, gene28887-v1.0-hybrid, gene28916-v1.0-hybrid, gene28917-v1.0-hybrid, gene29002-v1.0-hybrid, gene29015-v1.0-hybrid, gene29037-v1.0-hybrid, gene29060-v1.0-hybrid, gene29065-v1.0-hybrid, gene29285-v1.0-hybrid, gene29287-v1.0-hybrid, gene29308-v1.0-hybrid, gene29316-v1.0-hybrid,
gene29325-v1.0-hybrid, gene29363-v1.0-hybrid, gene29404-v1.0-hybrid, gene29426-v1.0-hybrid, gene29429-v1.0-hybrid, gene29533-v1.0-hybrid, gene29651-v1.0-hybrid, gene29656-v1.0-hybrid, gene29684-v1.0-hybrid, gene29688-v1.0-hybrid, gene29719-v1.0-hybrid, gene29772-v1.0-hybrid, gene29907-v1.0-hybrid, gene30013-v1.0-hybrid, gene30090-v1.0-hybrid, gene30100-v1.0-hybrid, gene30136-v1.0-hybrid, gene30165-v1.0-hybrid, gene30178-v1.0-hybrid, gene30189-v1.0-hybrid, gene30281-v1.0-hybrid, gene30282-v1.0-hybrid, gene30300-v1.0-hybrid, gene30301-v1.0-hybrid, gene30302-v1.0-hybrid,
gene30350-v1.0-hybrid, gene30358-v1.0-hybrid, gene30373-v1.0-hybrid, gene30526-v1.0-hybrid, gene30657-v1.0-hybrid, gene30790-v1.0-hybrid, gene30842-v1.0-hybrid, gene30844-v1.0-hybrid, gene31000-v1.0-hybrid, gene31007-v1.0-hybrid, gene31158-v1.0-hybrid, gene31256-v1.0-hybrid, gene31307-v1.0-hybrid, gene31519-v1.0-hybrid, gene31562-v1.0-hybrid, gene31587-v1.0-hybrid, gene31695-v1.0-hybrid, gene31696-v1.0-hybrid, gene31758-v1.0-hybrid, gene31813-v1.0-hybrid, gene31937-v1.0-hybrid, gene31943-v1.0-hybrid, gene32036-v1.0-hybrid, gene32065-v1.0-hybrid, gene32077-v1.0-hybrid,
gene32081-v1.0-hybrid, gene32092-v1.0-hybrid, gene32132-v1.0-hybrid, gene32195-v1.0-hybrid, gene32237-v1.0-hybrid, gene32239-v1.0-hybrid, gene32306-v1.0-hybrid, gene32342-v1.0-hybrid, gene32376-v1.0-hybrid, gene32396-v1.0-hybrid, gene32414-v1.0-hybrid, gene32415-v1.0-hybrid, gene32446-v1.0-hybrid, gene32527-v1.0-hybrid, gene32528-v1.0-hybrid, gene32554-v1.0-hybrid, gene32589-v1.0-hybrid, gene32594-v1.0-hybrid, gene32599-v1.0-hybrid, gene32615-v1.0-hybrid, gene32616-v1.0-hybrid, gene33419-v1.0-hybrid, gene33818-v1.0-hybrid, gene33843-v1.0-hybrid, gene33850-v1.0-hybrid,
gene34234-v1.0-hybrid, gene34268-v1.0-hybrid, gene34616-v1.0-hybrid, gene34705-v1.0-hybrid, gene34746-v1.0-hybrid, gene34812-v1.0-hybrid, gene34965-v1.0-hybrid
